Organism: Atlantibacter hermannii NBRC 105704. Proteins placed by automatic annotation (unreviewed entries).

Member: UDP-N-acetylglucosamine--undecaprenyl-phosphate N-acetylglucosaminephosphotransferase (EC 2.7.8.33). Genes: wecA (EH105704_17_00550, H5V6J6)
  di-trans,octa-cis-undecaprenyl phosphate + UDP-N-acetyl-alpha-D-glucosamine = N-acetyl-alpha-D-glucosaminyl-di-trans,octa-cis-undecaprenyl diphosphate + UMP [RHEA:28090]

Pathway: LPS O-antigen biosynthesis (bacterial outer membrane biogenesis) in Atlantibacter hermannii NBRC 105704.
